Organism: Setaria viridis
Source: MapMan bin assignment (PLAZA 5.0)

Genes assigned to this bin (1):
- LOC117857703 (2-oxoglutarate and iron-dependent oxygenase domain-containing protein CP2)

MapMan bin: Chromatin organisation > post-translational histone modification > histone lysine methylation > class-I histone methyltransferase activities > PRC2 histone methylation complex > associated protein factors > histone H3 demethylase (ICU11/CP)
Identifier: 12.3.3.2.1.2.7
Parent bin: Chromatin organisation > post-translational histone modification > histone lysine methylation > class-I histone methyltransferase activities > PRC2 histone methylation complex > associated protein factors
